Fatty acid biosynthesis in Glycomyces albidus

Class: Lipid metabolism. Proteins placed by automatic annotation (unreviewed entries).

Member: beta-ketoacyl-[acyl-carrier-protein] synthase III (EC 2.3.1.180). Genes: fabH (GFD30_02790, A0A6L5G4E2), fabH (GFD30_09900, A0A6L5G8B1)
  malonyl-[ACP] + acetyl-CoA + H(+) = 3-oxobutanoyl-[ACP] + CO2 + CoA [RHEA:12080]
Member: beta-ketoacyl-[acyl-carrier-protein] synthase I (EC 2.3.1.41); beta-ketoacyl-[acyl-carrier-protein] synthase II (EC 2.3.1.179). Genes: fabF (GFD30_02780, A0A6L5G4G1)
  a fatty acyl-[ACP] + malonyl-[ACP] + H(+) = a 3-oxoacyl-[ACP] + holo-[ACP] + CO2 [RHEA:22836]
  (9Z)-hexadecenoyl-[ACP] + malonyl-[ACP] + H(+) = 3-oxo-(11Z)-octadecenoyl-[ACP] + holo-[ACP] + CO2 [RHEA:55040]
Other members. Genes: acpP (GFD30_02785, A0A6L5G4D8), GFD30_14380 (A0A6L5GAM6)
